# Atrazine degradation - Mycolicibacterium flavescens
KEGG pathway mflv00791
Organism: Mycolicibacterium flavescens (Prokaryotes > Bacteria > Actinomycetota > Mycolicibacterium)
Derived from the reference map by orthology, which does not show that the pathway is active here.
Class: Metabolism > Xenobiotics biodegradation and metabolism

Reactions
- Urea => CO2. Urea + H2O <=> CO2 + 2 Ammonia (R00131, EC 3.5.1.5). Catalysed by urease subunit alpha: ureC (NCTC10271_02538); urease subunit beta: ureB (NCTC10271_02539); urease subunit gamma: ureA (NCTC10271_02540).
- Urea => HCO3-. Urea + 2 H2O <=> HCO3- + 2 Ammonia (R13420, EC 3.5.1.5). Catalysed by urease subunit alpha: ureC; urease subunit beta: ureB; urease subunit gamma: ureA.
- Biuret => Urea-1-carboxylate. Biuret + H2O <=> Urea-1-carboxylate + Ammonia (R05563, EC 3.5.1.84). Catalysed by biuret amidohydrolase: rutB (NCTC10271_03525).
